Organism: Entomomonas moraniae. Proteins placed by automatic annotation (unreviewed entries).

Member: anhydro-N-acetylmuramic acid kinase (EC 2.7.1.170). Genes: anmK (DM558_15565, A0A3Q9JP52)
  1,6-anhydro-N-acetyl-beta-muramate + ATP + H2O = N-acetyl-D-muramate 6-phosphate + ADP + H(+) [RHEA:24952]
Member: UDP-N-acetylmuramate L-alanyl-gamma-D-glutamyl-meso-2,6-diaminoheptanedioate ligase (EC 6.3.2.45). Genes: mpl (DM558_09550, A0A3Q9JJK2)
  UDP-N-acetyl-alpha-D-muramate + L-alanyl-gamma-D-glutamyl-meso-2,6-diaminopimelate + ATP = UDP-N-acetyl-alpha-D-muramoyl-L-alanyl-gamma-D-glutamyl-meso-2,6-diaminopimelate + ADP + phosphate + H(+) [RHEA:29563]
Other members. Genes: nagZ (DM558_15180, A0A451EQB9)

Pathway: peptidoglycan recycling (cell wall biogenesis) in Entomomonas moraniae.
